Organism: Winogradskyella arenosi. Proteins placed by automatic annotation (unreviewed entries).

Sub-pathway: menaquinol from 1,4-dihydroxy-2-naphthoate
Step 1 of 2: 1,4-dihydroxy-2-naphthoate polyprenyltransferase (EC 2.5.1.74). Genes: menA (DFQ08_102835, A0A368ZIW8)
  an all-trans-polyprenyl diphosphate + 1,4-dihydroxy-2-naphthoate + H(+) = a 2-demethylmenaquinol + CO2 + diphosphate [RHEA:26478]
Step 2 of 2: demethylmenaquinone methyltransferase (EC 2.1.1.163). Genes: menG (DFQ08_105114, A0A368ZF21)
  a 2-demethylmenaquinol + S-adenosyl-L-methionine = a menaquinol + S-adenosyl-L-homocysteine + H(+) [RHEA:42640]

Not placed at a step:
Member: 2-succinyl-5-enolpyruvyl-6-hydroxy-3-cyclohexene-1-carboxylic-acid synthase (EC 2.2.1.9). Genes: menD (DFQ08_102830, A0A368ZH09)
  isochorismate + 2-oxoglutarate + H(+) = 5-enolpyruvoyl-6-hydroxy-2-succinyl-cyclohex-3-ene-1-carboxylate + CO2 [RHEA:25593]
Member: 1,4-dihydroxy-2-naphthoyl-CoA synthase (EC 4.1.3.36). Genes: menB (DFQ08_102834, A0A368ZKI5)
  2-succinylbenzoyl-CoA + H(+) = 1,4-dihydroxy-2-naphthoyl-CoA + H2O [RHEA:26562]

Pathway: menaquinone biosynthesis (quinol/quinone metabolism) in Winogradskyella arenosi.
